Predicted complex AAGAB-AP2A2-CCDC32-RSKR
Organism: Homo sapiens
Complex Portal accession: CPX-15547

Components:
1. AP2A2 (AP-2 complex subunit alpha-2, UniProt O94973)
2. AAGAB (Alpha- and gamma-adaptin-binding protein p34, UniProt Q6PD74)
3. RSKR (Ribosomal protein S6 kinase-related protein, UniProt Q96LW2)
4. CCDC32 (Coiled-coil domain-containing protein 32, UniProt Q9BV29)

hu.MAP: huMAP3_11624.1
Evidence: machine learning method evidence used in automatic assertion (ECO:0008004)